Organism: Olea europaea
Source: MapMan bin assignment (PLAZA 5.0)

Genes assigned to this bin (5):
Oeu027229.1, Oeu036735.1, Oeu037195.1, Oeu047377.1, Oeu057397.3

MapMan bin: Phytohormone action > brassinosteroid > perception and signal transduction > receptor complex > co-receptor protein kinase (BAK/SERK)
Identifier: 11.3.2.1.2
Parent bin: Phytohormone action > brassinosteroid > perception and signal transduction > receptor complex
